# Asf1b
Organism: Mus musculus (translated from human by orthology)
Identifier: Q9DAP7
Protein name: Histone chaperone ASF1B

Regulation collected from pathway and interaction resources:
- Tlk2 (Serine/threonine-protein kinase tousled-like 2) acts on Asf1b [HINT, HPRD, IntAct, Lit-BM-17, PhosphoPoint, PhosphoSite, SIGNOR, SPIKE, iPTMnet; PMID 11470414, 17353931, 17940067, 20016786, 33961781, 17145710]
- Tlk1 (Serine/threonine-protein kinase tousled-like 1) acts on Asf1b [HINT, HPRD, IntAct, Lit-BM-17, PhosphoPoint, SPIKE; PMID 11470414, 17353931, 33961781, 17145710]
- E2f1 (Transcription factor E2F1) induces transcription of Asf1b [ARACNe-GTEx, DoRothEA-A, ENCODE-proximal, ExTRI, GEREDB, HTRI, HTRIdb, NTNU.Curated, TFactS, TRRUST, DoRothEA confidence A; PMID 17328667]
- E2f2 (Transcription factor E2F2) induces transcription of Asf1b [ARACNe-GTEx, TFactS, DoRothEA confidence A; PMID 17328667]
- E2f4 (Transcription factor E2F4) induces transcription of Asf1b [ENCODE-proximal, PAZAR, ReMap, TFactS, DoRothEA confidence A; PMID 17328667]
- Nfya (Nuclear transcription factor Y subunit alpha) induces transcription of Asf1b [ExTRI, NTNU.Curated; PMID 17328667]
- Sp1 induces transcription of Asf1b [ExTRI, NTNU.Curated; PMID 17328667]
- Phosphorylation at Ser198 by Tlk2 [HPRD, PhosphoSite, SIGNOR; PMID 20016786]
- Binding partners, no direction known: Asf1a [HINT, HPRD; PMID 12842904, 26496610]; Cdan1 [HINT, IntAct, SPIKE; PMID 17353931, 22407294, 33961781, 17145710]; Chaf1a [HINT, HPRD, IntAct, SPIKE; PMID 11897662, 17353931, 19498464, 33961781, 21179005, 17145710]; H3-3a; H3-3b [HINT, HPRD, IntAct; PMID 15664198, 23075851, 26167883, 33961781, 35489058, 35870648]; Hira [DIP, HINT, IntAct, Lit-BM-17; PMID 16980972, 33961781, 26527279]; Ipo4 [HINT, SPIKE; PMID 17353931, 33961781, 17145710]; Mms22l [HINT, IntAct; PMID 17353931, 33961781]; Rbbp4 [HINT, IntAct, SPIKE; PMID 17353931, 33961781, 17145710]; Tonsl [HINT, IntAct, SPIKE; PMID 17353931, 33961781, 17145710]